Organism: Amborella trichopoda
Source: MapMan bin assignment (PLAZA 5.0)

Genes assigned to this bin (1):
- ATR0598G121

MapMan bin: Amino acid metabolism > degradation > lysine > piperideine-6-carboxylate dehydrogenase
Identifier: 4.2.4.2
Parent bin: Amino acid metabolism > degradation > lysine
